A KEGG organism pathway
Organism: Scylla paramamosain (green mud crab) (Eukaryotes > Animals > other Arthropods > Crustaceans)
The steps and any description are KEGG's general ones. This genome's genes are matched to them by orthology.
Only part of this genome's gene assignments is listed here.

Interactions and regulation (reference wiring, genes placed by orthology):
L-Adrenaline/L-Noradrenaline activates 135109907 [ADRA1B]/135109165 [ADRA2B].
Dopamine activates Dop2R/135090102 [DRD1]/135114889 [DRD1N].
135114448 [AVP] activates 135103028 [AVPR1A].
Serotonin activates 135093024 [HTR1]/135115523 [HTR1]/135094801 [HTR7].
Histamine activates 135103278 [HRH1].
L-Glutamate activates 135091473 [GRIA3].
L-Aspartate activates 135091473 [GRIA3].
L-Cysteate activates 135091473 [GRIA3].
L-Homocysteic acid activates 135091473 [GRIA3].
Melatonin activates 135103606 [MTNR1B].
Glycine activates pHCl-1.
beta-Alanine activates pHCl-1.
Taurine activates pHCl-1.
L-Glutamate/L-Aspartate/L-Cysteate activates mGluR group (mGluR, 135093302 [GRM2], 135091556 [GRM5], 135102366 [GRM8]).
4-Aminobutanoate activates GABA-B-R3.
Progesterone activates MSBP.
Progesterone activates MSBP.

Genes:
135109907: adrenergic receptor alpha-1B [K04136]
135109165: adrenergic receptor alpha-2B [K04139]
135090102: dopamine receptor D1 [K04144]
Dop2R (135108461): dopamine receptor D2 [K04145]
135114889: dopamine receptor D1-like [K04148]
135103278: histamine receptor H1 [K04149]
135093024: 5-hydroxytryptamine receptor-like [K04153]
135115523: LOW QUALITY PROTEIN: 5-hydroxytryptamine receptor-like [K04153]
135094801: 5-hydroxytryptamine receptor 7 [K04163]
135094211: galanin receptor 2a-like [K04194]
135103028: cephalotocin receptor 2-like [K04226]
135088752: oxytocin receptor [K04229]
135114139: thyrotropin-releasing hormone receptor [K04282]
135104868: growth hormone secretagogue receptor [K04284]
135103606: melatonin receptor type 1B [K04286]
135091070: relaxin family peptide receptor 1 [K04306]
135091556: metabotropic glutamate receptor 5 [K04604]
135093302: metabotropic glutamate receptor 2 [K04605]
mGluR (135091264): metabotropic glutamate receptor 3 [K04606]
135102366: metabotropic glutamate receptor 8 [K04610]
GABA-B-R3 (135106222): LOW QUALITY PROTEIN: gamma-aminobutyric acid type B receptor subunit 2-like [K04615]
135088987: melanin-concentrating hormone receptor 2 [K05054]
pHCl-1 (135091765): glutamate-gated chloride channel-like [K05195]
135091473: glutamate receptor 3 [K05199]
135114448: arginine vasopressin [K05242]
MSBP (135091044): membrane-associated progesterone receptor component [K17278]
Gpa2 (135108084): glycoprotein hormone alpha-2 [K25483]

The pathway described above: Neuroactive ligand-receptor interaction - Scylla paramamosain (green mud crab)
KEGG pathway sprm04080
Class: Environmental Information Processing > Signaling molecules and interaction
